# Glycosylphosphatidylinositol (GPI)-anchor biosynthesis - Pseudochaenichthys georgianus (South Georgia icefish)
KEGG pathway pgeo00563
Organism: Pseudochaenichthys georgianus (South Georgia icefish) (Eukaryotes > Animals > Fishes > other Teleostei)
The steps and any description are KEGG's general ones. This genome's genes are matched to them by orthology.
Class: Metabolism > Glycan biosynthesis and metabolism

GPI-anchor remodeling (module M00983, complete in this genome):
Step 1: C22970 => C22971. C22970 + H2O <=> C22971 + Hexadecanoic acid (R13398, EC 3.-.-.-). Catalysed by GPI inositol-deacylase: pgap1 (117466626).
Step 2: C22971 => C22963. C22971 + H2O <=> C22963 + Ethanolamine phosphate (R13399, EC 3.1.-.-). Catalysed by ethanolamine phosphate phosphodiesterase: mppe1 (117461738).
Step 3: C22963 => C22964. C22963 + H2O <=> C22964 + Unsaturated fatty acid (R13394, EC 3.1.1.-). Catalysed by post-GPI attachment to proteins factor 3: pgap3 (117464951).
Step 4: C22964 => C22965. C22964 + Stearoyl-CoA <=> C22965 + CoA (R13396, EC 2.3.1.-). Catalysed by post-GPI attachment to proteins factor 2: 117440658, pgap2 (117457888).

GPI-anchor biosynthesis, core oligosaccharide (module M00065, partly present):
Step 1: 1-Phosphatidyl-D-myo-inositol => (GlcNAc)1 (Ino-P)1. UDP-N-acetyl-D-glucosamine + 1-Phosphatidyl-D-myo-inositol <=> UDP + G00143 (R05916, EC 2.4.1.198). Catalysed by phosphatidylinositol N-acetylglucosaminyltransferase subunit A: piga (117467110); phosphatidylinositol N-acetylglucosaminyltransferase subunit H: pigh (117439993); phosphatidylinositol N-acetylglucosaminyltransferase subunit C: pigc (117445199); phosphatidylinositol N-acetylglucosaminyltransferase subunit Q: pigq (117451011); phosphatidylinositol N-acetylglucosaminyltransferase subunit P: pigp (117464734); dolichol phosphate-mannose biosynthesis regulatory protein: dpm2 (117455904); phosphatidylinositol N-acetylglucosaminyltransferase subunit Y: 117449595.
Step 2: (GlcNAc)1 (Ino-P)1 => (GlcN)1 (Ino-P)1. G00143 + H2O <=> G00144 + Acetate (R05917, EC 3.5.1.89). Catalysed by N-acetylglucosaminylphosphatidylinositol deacetylase: pigl (117459005).
Step 3: (GlcN)1 (Ino-P)1 => (GlcN)1 (Ino(acyl)-P)1. Reaction R05918. No gene is listed for this step.
Step 4: (GlcN)1 (Ino(acyl)-P)1 => (GlcN)1 (Ino(acyl)-P)1 (Man)1. Dolichyl phosphate D-mannose + G00145 <=> Dolichyl phosphate + G00146 (R05919, EC 2.4.1.-). Catalysed by GPI mannosyltransferase 1 subunit M: pigm (117465650).
Step 5: (GlcN)1 (Ino(acyl)-P)1 (Man)1 <=> (GlcN)1 (Ino(acyl)-P)1 (Man)2. G00146 + Dolichyl phosphate D-mannose <=> G13128 + Dolichyl phosphate (R12350, EC 2.4.1.-). Catalysed by GPI mannosyltransferase 2: pigv (117460927).
Step 6: (GlcN)1 (Ino(acyl)-P)1 (Man)2 <=> (GlcN)1 (Ino(acyl)-P)1 (Man)2 (EtN)1 (P)1. G13128 + Phosphatidylethanolamine <=> G00148 + 1,2-Diacyl-sn-glycerol (R12351, EC 2.7.-.-). Catalysed by GPI ethanolamine phosphate transferase 1: pign (117465789).
Step 7: (GlcN)1 (Ino(acyl)-P)1 (Man)2 (EtN)1 (P)1 => (GlcN)1 (Ino(acyl)-P)1 (Man)3 (EtN)1 (P)1. Dolichyl phosphate D-mannose + G00148 <=> Dolichyl phosphate + G00149 (R05922, EC 2.4.1.-). Catalysed by GPI mannosyltransferase 3: pigb (117468127).
Step 8: (GlcN)1 (Ino(acyl)-P)1 (Man)3 (EtN)1 (P)1 => (GlcN)1 (Ino(acyl)-P)1 (Man)3 (EtN)2 (P)2. Phosphatidylethanolamine + G00149 <=> 1,2-Diacyl-sn-glycerol + G13044 (R08107, EC 2.7.-.-). Catalysed by GPI ethanolamine phosphate transferase 2/3 subunit F: 117464466, pigf (117464467); GPI ethanolamine phosphate transferase 3 subunit O: pigo (117456332).
Step 9: (GlcN)1 (Ino(acyl)-P)1 (Man)3 (EtN)2 (P)2 => (GlcN)1 (Ino(acyl)-P)1 (Man)3 (EtN)3 (P)3. Phosphatidylethanolamine + G13044 <=> 1,2-Diacyl-sn-glycerol + G13152 (R12702, EC 2.7.-.-). Catalysed by GPI ethanolamine phosphate transferase 2/3 subunit F: 117464466, pigf; ethanolamine phosphate transferase 2 subunit G: pigg (117453665).

Further reactions:
(GlcN)1 (Ino(acyl)-P)1 (Man)4 (EtN)1 (P)1 + Phosphatidylethanolamine => (GlcN)1 (Ino(acyl)-P)1 (Man)4 (EtN)2 (P)2. Phosphatidylethanolamine + G00140 <=> 1,2-Diacyl-sn-glycerol + G00141 (R05923, EC 2.7.-.-). Catalysed by GPI ethanolamine phosphate transferase 2/3 subunit F: 117464466, pigf; GPI ethanolamine phosphate transferase 3 subunit O: pigo.
(GlcN)1 (Ino(acyl)-P)1 (Man)4 (EtN)2 (P)2 + Phosphatidylethanolamine => (GlcN)1 (Ino(acyl)-P)1 (Man)4 (EtN)3 (P)3. Phosphatidylethanolamine + G00141 <=> 1,2-Diacyl-sn-glycerol + G00151 (R05924, EC 2.7.-.-). Catalysed by GPI ethanolamine phosphate transferase 2/3 subunit F: 117464466, pigf; ethanolamine phosphate transferase 2 subunit G: pigg.
C22972 => Hexadecanoic acid + C22966. C22972 + H2O <=> C22966 + Hexadecanoic acid (R12687, EC 3.-.-.-). Catalysed by GPI inositol-deacylase: pgap1.
C22966 => C22967. C22966 + H2O <=> C22967 + Unsaturated fatty acid (R13395, EC 3.1.1.-). Catalysed by post-GPI attachment to proteins factor 3: pgap3.
(GlcN)1 (Man)3 (EtN)2 (P)2 (protein)1 (Ino-P)1 => (GalNAc)1 (GlcN)1 (Man)3 (EtN)2 (P)2 (protein)1 (Ino-P)1. UDP-N-acetyl-D-galactosamine + G13046 <=> UDP + G13350 (R13390). Catalysed by post-GPI attachment to proteins factor 4: pgap4 (117449895).
(GalNAc)1 (GlcN)1 (Man)3 (EtN)2 (P)2 (protein)1 (Ino-P)1 => (Gal)1 (GalNAc)1 (GlcN)1 (Man)3 (EtN)2 (P)2 (protein)1 (Ino-P)1. UDP-D-galactose + G13350 <=> UDP + G13351 (R13391, EC 2.4.1.62). Catalysed by ganglioside galactosyltransferase: b3galt4 (117449350).

Other genes on the map:
gpaa1 (117462093): GPI-anchor transamidase subunit GAA1 [K05289]
pigk (117462797): GPI-anchor transamidase subunit K [K05290]
pigs (117459066): GPI-anchor transamidase subunit S [K05291]
pigt (117449095): GPI-anchor transamidase subunit T [K05292]
pigu (117447216): GPI-anchor transamidase subunit U [K05293]

Modules complete in this genome:
GPI-anchor remodeling (M00983)
